A KEGG organism pathway
Organism: Pseudonaja textilis (eastern brown snake) (Eukaryotes > Animals > Reptiles > Squamata)
Genes are placed on KEGG's reference pathway by orthology. The organism may not use every step.

## Interactions and regulation (reference wiring, genes placed by orthology)
PTCH1/PTCH2 inhibits SMO.
IHH/DHH/SHH binds DISP1.
HHATL inhibits HHAT.
The complex of ARRB1/ARRB2 + KIF3A activates GLI1/GLI2/GLI3.
GLI1/GLI2/GLI3 binds SUFU and KIF7.
KIF3A binds ARRB1/ARRB2.
3',5'-Cyclic AMP activates PRKACA/PRKACB.
PRKACA/PRKACB binds CSNK1A1 group (CSNK1A1, CSNK1G2, CSNK1G1, CSNK1G3, CSNK1D, CSNK1E) and GSK3B.
PRKACA/PRKACB activates GLI1/GLI2/GLI3 by phosphorylation.
HHIP inhibits IHH/DHH/SHH.
IHH/DHH/SHH activates PTCH1/PTCH2 and GAS1 group (GAS1, LRP2, BOC, CDON).
PTCH1/PTCH2 binds GAS1 group.
MEGF8 inhibits SMO.
MGRN1 inhibits SMO.
MOSMO inhibits SMO.
GRK3/GRK2 binds CSNK1A1 group.
GRK3/GRK2 activates SMO.
SMO inhibits PRKACA/PRKACB.
SMO binds ARRB1/ARRB2.
CSNK1A1 group activates SMO by phosphorylation.
GLI1/GLI2/GLI3 represses expression of GLI1/GLI2/GLI3, PTCH1/PTCH2, HHIP, CCND1 and BCL2.
CUL1 binds BTRC/FBXW11.
The complex of CUL1 + BTRC/FBXW11 ubiquitinates GLI1/GLI2/GLI3.
SMURF1/SMURF2 ubiquitinates PTCH1/PTCH2.
The complex of CUL3 + SPOP/SPOPL ubiquitinates SUFU.
CUL3 binds SPOP/SPOPL.
The complex of SPOP/SPOPL + CUL3 ubiquitinates GLI1/GLI2/GLI3.
GLI1/GLI2/GLI3 induces expression of GLI1/GLI2/GLI3, PTCH1/PTCH2, HHIP, CCND1 and BCL2.

## Genes
GRK3 (113448648): beta-adrenergic-receptor kinase [K00910; EC 2.7.11.15]
GRK2 (113448820): beta-adrenergic-receptor kinase [K00910; EC 2.7.11.15]
BCL2 (113436597): apoptosis regulator Bcl-2 [K02161]
GSK3B (113444530): glycogen synthase kinase-3 beta isoform X1 [K03083; EC 2.7.11.26]
CUL1 (113437361): cullin 1 [K03347]
BTRC (113436661): F-box\/WD repeat-containing protein 1A isoform X1 [K03362]
FBXW11 (113442633): F-box\/WD repeat-containing protein 11 isoform X1 [K03362]
CUL3 (113436852): cullin 3 [K03869]
PRKACA (113433613): cAMP-dependent protein kinase catalytic subunit alpha isoform X1 [K04345; EC 2.7.11.11]
PRKACB (113436070): cAMP-dependent protein kinase catalytic subunit beta isoform X1 [K04345; EC 2.7.11.11]
ARRB1 (113451258): beta-arrestin-1-like [K04439]
ARRB2 (113453780): beta-arrestin-2 [K04439]
CCND1 (113440315): G1/S-specific cyclin-D1 [K04503]
SMURF1 (113438794): E3 ubiquitin ligase SMURF1/2 [K04678; EC 2.3.2.26]
SMURF2 (113443085): E3 ubiquitin ligase SMURF1/2 [K04678; EC 2.3.2.26]
PTCH1 (113438495): patched 1 [K06225]
SMO (113451330): smoothened homolog [K06226]
SUFU (113439064): suppressor of fused [K06229]
GLI3 (113437341): zinc finger protein GLI3 [K06230]
HHIP (113434584): hedgehog interacting protein [K06231]
GAS1 (113438487): growth arrest-specific 1 [K06232]
LRP2 (113434189): low density lipoprotein-related protein 2 [K06233]
CSNK1A1 (113433673): casein kinase 1, alpha [K08957; EC 2.7.11.1]
CSNK1G2 (113435266): casein kinase 1, gamma [K08958; EC 2.7.11.1]
CSNK1G1 (113442222): casein kinase 1, gamma [K08958; EC 2.7.11.1]
CSNK1G3 (113449398): casein kinase 1, gamma [K08958; EC 2.7.11.1]
CSNK1D (113437086): casein kinase I isoform X1 [K08959; EC 2.7.11.1]
CSNK1E (113433583): casein kinase I [K08960; EC 2.7.11.1]
KIF3A (113433729): kinesin family member 3A [K10394]
SPOP (113442989): speckle-type POZ protein [K10523]
SPOPL (113449714): speckle-type POZ protein [K10523]
MGRN1 (113438885): E3 ubiquitin-protein ligase MGRN1 [K10604; EC 2.3.2.27]
PTCH2 (113440718): patched 2 [K11101]
SHH (113447874): sonic hedgehog [K11988]
IHH (113441204): indian hedgehog [K11989]
DHH (113443137): desert hedgehog [K11990]
GLI1 (113444832): zinc finger protein GLI1 [K16797]
GLI2 (113441115): zinc finger protein GLI2 [K16798]
KIF7 (113442003): kinesin family member 7 [K18806]
BOC (113441711): brother of CDO [K20020]
CDON (113447728): cell adhesion molecule-related/down-regulated by oncogenes [K20033]
MOSMO (113438758): modulator of smoothened protein [K23663]
MEGF8 (113445974): multiple epidermal growth factor-like domains protein 8 [K23664]
HHAT (113433299): protein-cysteine N-palmitoyltransferase HHAT [K24678; EC 2.3.1.-]
HHATL (113449278): protein-cysteine N-palmitoyltransferase HHAT-like protein [K24679]
DISP1 (113433244): protein dispatched homolog 1 [K24680]
SCUBE2 (113440366): signal peptide, CUB and EGF-like domain-containing protein 2 [K24706]

Name of this pathway: Hedgehog signaling pathway - Pseudonaja textilis (eastern brown snake)
KEGG pathway ptex04340
Class: Environmental Information Processing > Signal transduction

The Hedgehog (Hh) signaling pathway has numerous roles in the control of cell proliferation, tissue patterning, stem cell maintenance and development. The primary cilium is an important center for transduction of the Hedgehog signal in vertebrates. In Hh's absence, the Ptch receptor localizes to the cilium, where it inhibits Smo activation. Gli proteins are phosphorylated by PKA, CKI and GSK3B and partially degraded into truncated Gli repressor form (GliR) that suppresses Hh target gene transcription in the nucleus. In Hh's presence, Ptch disappears from the cilium, and activated Smo contributes to the translocation of the protein complex Gli, Sufu, Kif7 to ciliary tip, where Gli dissociates from the negative regulator Sufu. The production of Gli activator form (GliA) occurs and the increased nuclear accumulation of GliA results in activation transcription of Hh target genes.
